Transferases: transferring aldehyde or ketonic groups (EC 2.2) in the metabolic network rhea_FRATT of Francisella tularensis subsp. tularensis (strain SCHU S4 / Schu 4)

- 1-deoxy-D-xylulose-5-phosphate synthase: D-glyceraldehyde 3-phosphate + H(+) + pyruvate <=> CO2 + 1-deoxy-D-xylulose 5-phosphate [generic compartment 1]. Genes: FTT_1018c. EC 2.2.1.7
